L-serine biosynthesis in Janibacter cremeus

Class: Amino-acid biosynthesis. Proteins placed by automatic annotation (unreviewed entries).

Sub-pathway: L-serine from 3-phospho-D-glycerate
Step 1 of 3: phosphoglycerate dehydrogenase (EC 1.1.1.95); 2-oxoglutarate reductase (EC 1.1.1.399). Genes: BJY20_002351 (A0A852VSL7)
  (2R)-3-phosphoglycerate + NAD(+) = 3-phosphooxypyruvate + NADH + H(+) [RHEA:12641]
  (R)-2-hydroxyglutarate + NAD(+) = 2-oxoglutarate + NADH + H(+) [RHEA:49612]
Step 2 of 3: phosphoserine transaminase (EC 2.6.1.52). Genes: BJY20_001228 (A0A852VNX8)
  O-phospho-L-serine + 2-oxoglutarate = 3-phosphooxypyruvate + L-glutamate [RHEA:14329]
  4-(phosphooxy)-L-threonine + 2-oxoglutarate = (R)-3-hydroxy-2-oxo-4-phosphooxybutanoate + L-glutamate [RHEA:16573]
Step 3 of 3: phosphoserine phosphatase (EC 3.1.3.3). Genes: BJY20_003056 (A0A852VZQ4)
  O-phospho-L-serine + H2O = L-serine + phosphate [RHEA:21208]
  O-phospho-D-serine + H2O = D-serine + phosphate [RHEA:24873]
